2-deoxy-D-ribose 1-phosphate degradation in Kocuria turfanensis

Class: Carbohydrate degradation. Proteins placed by automatic annotation (unreviewed entries).

Sub-pathway: D-glyceraldehyde 3-phosphate and acetaldehyde from 2-deoxy-alpha-D-ribose 1-phosphate
Step 2 of 2: deoxyribose-phosphate aldolase (EC 4.1.2.4). Genes: deoC (KTU01_07620, A0A512IAC1)
  2-deoxy-D-ribose 5-phosphate = D-glyceraldehyde 3-phosphate + acetaldehyde [RHEA:12821]
